FAD biosynthesis in Streptomyces oceani

Class: Cofactor biosynthesis. Proteins placed by automatic annotation (unreviewed entries).

Sub-pathway: FAD from FMN
Step 1 of 1: FAD synthase (EC 2.7.7.2); riboflavin kinase (EC 2.7.1.26). Genes: AN216_24760 (A0A1E7JTX0)
  FMN + ATP + H(+) = FAD + diphosphate [RHEA:17237]
  riboflavin + ATP = FMN + ADP + H(+) [RHEA:14357]
